Adenosylcobalamin biosynthesis in Xenorhabdus miraniensis

Class: Cofactor biosynthesis. Proteins placed by automatic annotation (unreviewed entries).

Sub-pathway: cob(II)yrinate a,c-diamide from sirohydrochlorin (anaerobic route)
Step 6 of 10: cobalt-precorrin-5B (C(1))-methyltransferase (EC 2.1.1.195). Genes: cbiD (Xmir_01603, A0A2D0JSD3)
  Co-precorrin-5B + S-adenosyl-L-methionine = Co-precorrin-6A + S-adenosyl-L-homocysteine [RHEA:26285]
Step 10 of 10: cobyrinate a,c-diamide synthase (glutamine-hydrolyzing) (EC 6.3.5.11). Genes: cbiA (Xmir_01606, A0A2D0JSD0)
  cob(II)yrinate + 2 L-glutamine + 2 ATP + 2 H2O = cob(II)yrinate a,c diamide + 2 L-glutamate + 2 ADP + 2 phosphate + 2 H(+) [RHEA:26289]

Sub-pathway: adenosylcobalamin from cob(II)yrinate a,c-diamide
Step 2 of 7: corrinoid adenosyltransferase (EC 2.5.1.17). Genes: Xmir_02760 (A0A2D0JLU8)
  2 cob(II)yrinate a,c diamide + reduced [electron-transfer flavoprotein] + 2 ATP = 2 adenosylcob(III)yrinate a,c-diamide + 2 triphosphate + oxidized [electron-transfer flavoprotein] + 3 H(+) [RHEA:11528]
  2 cob(II)alamin + reduced [electron-transfer flavoprotein] + 2 ATP = 2 adenosylcob(III)alamin + 2 triphosphate + oxidized [electron-transfer flavoprotein] + 3 H(+) [RHEA:28671]
Step 5 of 7: adenosylcobinamide-phosphate guanylyltransferase (EC 2.7.7.62); adenosylcobinamide kinase (EC 2.7.1.156). Genes: cobU (Xmir_01589, A0A2D0JSG5)
  adenosylcob(III)inamide phosphate + GTP + H(+) = adenosylcob(III)inamide-GDP + diphosphate [RHEA:22712]
  adenosylcob(III)inamide + GTP = adenosylcob(III)inamide phosphate + GDP + H(+) [RHEA:15765]
  adenosylcob(III)inamide + ATP = adenosylcob(III)inamide phosphate + ADP + H(+) [RHEA:15769]
Step 7 of 7: adenosylcobinamide-GDP ribazoletransferase (EC 2.7.8.26). Genes: cobS (Xmir_01588, A0A2D0JSC7)
  alpha-ribazole 5'-phosphate + adenosylcob(III)inamide-GDP = adenosylcob(III)alamin 5'-phosphate + GMP + H(+) [RHEA:23560]
  alpha-ribazole + adenosylcob(III)inamide-GDP = adenosylcob(III)alamin + GMP + H(+) [RHEA:16049]

Sub-pathway: precorrin-2 from uroporphyrinogen III
Step 1 of 1: uroporphyrinogen-III C-methyltransferase (EC 2.1.1.107); precorrin-2 dehydrogenase (EC 1.3.1.76); sirohydrochlorin ferrochelatase (EC 4.99.1.4). Genes: cysG (Xmir_01029, A0A2D0JTE5)
  uroporphyrinogen III + 2 S-adenosyl-L-methionine = precorrin-2 + 2 S-adenosyl-L-homocysteine + H(+) [RHEA:32459]
  precorrin-2 + NAD(+) = sirohydrochlorin + NADH + 2 H(+) [RHEA:15613]
  siroheme + 2 H(+) = sirohydrochlorin + Fe(2+) [RHEA:24360]

Not placed at a step:
Member: threonine-phosphate decarboxylase (EC 4.1.1.81). Genes: Xmir_01608 (A0A2D0JSE8)
  O-phospho-L-threonine + H(+) = (R)-1-aminopropan-2-yl phosphate + CO2 [RHEA:11492]
Other members. Genes: Xmir_01595 (A0A2D0JS87), cobD (Xmir_01605, A0A2D0JSA0), cbiN (Xmir_01593, A0A2D0JSC2), Xmir_01601 (A0A2D0JSC4), cbiH (Xmir_01598, A0A2D0JSD7), Xmir_01597 (A0A2D0JSF4), Xmir_01602 (A0A2D0JSF7), cobQ (Xmir_01590, A0A2D0JSG0), cbiF (Xmir_01600, A0A2D0JSG9), cbiM (Xmir_01594, A0A2D0JSQ5), cbiC (Xmir_01604, A0A2D0JSR6)
